MapMan bin: Protein biosynthesis > mRNA quality control > NMD Nonsense-Mediated Decay > SMG1C protein kinase complex
Species: Solanum tuberosum
Database: MapMan bin assignment (PLAZA 5.0)
Identifier: 17.3.2.2
Parent bin: Protein biosynthesis > mRNA quality control > NMD Nonsense-Mediated Decay
Child terms with annotated genes: Protein biosynthesis > mRNA quality control > NMD Nonsense-Mediated Decay > SMG1C protein kinase complex > component SMG8 (1); Protein biosynthesis > mRNA quality control > NMD Nonsense-Mediated Decay > SMG1C protein kinase complex > component SMG9 (1)

Protein biosynthesis > mRNA quality control > NMD Nonsense-Mediated Decay > SMG1C protein kinase complex > component SMG8 (1):
PGSC0003DMG400007133

Protein biosynthesis > mRNA quality control > NMD Nonsense-Mediated Decay > SMG1C protein kinase complex > component SMG9 (1):
- LOC102580789 (protein SMG9-like)
